A KEGG organism pathway
Organism: Deinococcus wulumuqiensis (Prokaryotes > Bacteria > Deinococcota > Deinococcus)
Genes are placed on KEGG's reference pathway by orthology. The organism may not use every step.

Interactions and regulation (reference wiring, genes placed by orthology):
  pfkB is linked to beta-D-Fructose 1,6-bisphosphate (relation type not given).

Genes:
  DVJ83_18735: PTS fructose-like transporter subunit IIB [K02770; EC 2.7.1.202]
  pfkB (DVJ83_18730): 1-phosphofructokinase [K00882; EC 2.7.1.56]

Name of this pathway: Phosphotransferase system (PTS) - Deinococcus wulumuqiensis
KEGG pathway dwu02060
Class: Environmental Information Processing > Membrane transport
